UMP biosynthesis via de novo pathway in Phocaeicola plebeius

Class: Pyrimidine metabolism. Proteins placed by automatic annotation (unreviewed entries).

Sub-pathway: (S)-dihydroorotate from bicarbonate
Step 1 of 3: carbamoyl-phosphate synthase (glutamine-hydrolyzing) (EC 6.3.5.5); glutaminase (EC 3.5.1.2). Genes: carA (DXD04_06315, A0A3E4VXU9)
  hydrogencarbonate + L-glutamine + 2 ATP + H2O = carbamoyl phosphate + L-glutamate + 2 ADP + phosphate + 2 H(+) [RHEA:18633]
  L-glutamine + H2O = L-glutamate + NH4(+) [RHEA:15889]
Step 2 of 3: aspartate carbamoyltransferase (EC 2.1.3.2). Genes: pyrB (DXD04_13455, A0A1Q6GC70)
  carbamoyl phosphate + L-aspartate = N-carbamoyl-L-aspartate + phosphate + H(+) [RHEA:20013]

Sub-pathway: orotate from (S)-dihydroorotate (NAD(+) route)
Step 1 of 1: dihydroorotate dehydrogenase (NAD(+)) (EC 1.3.1.14). Genes: pyrD (DXD04_13750, A0A3E4MRY0)
  (S)-dihydroorotate + NAD(+) = orotate + NADH + H(+) [RHEA:13513]
  (S)-dihydroorotate + A = orotate + AH2 [RHEA:18073]

Sub-pathway: UMP from orotate
Step 1 of 2: orotate phosphoribosyltransferase (EC 2.4.2.10). Genes: pyrE (DXD04_01305, A0A3E4N8S5)
  orotidine 5'-phosphate + diphosphate = orotate + 5-phospho-alpha-D-ribose 1-diphosphate [RHEA:10380]
Step 2 of 2: orotidine-5'-phosphate decarboxylase (EC 4.1.1.23). Genes: pyrF (DXD04_08240, A0A3E4N1Z4)
  orotidine 5'-phosphate + H(+) = UMP + CO2 [RHEA:11596]

Not placed at a step:
Other members. Genes: pyrK (DXD04_13745, A0A3E4MT51), DXD04_08665 (A0A3E4N1M6)
